Pathway: Biosynthesis of enediyne antibiotics - Agromyces archimandritae
KEGG pathway aarc01059
Organism: Agromyces archimandritae (Prokaryotes > Bacteria > Actinomycetota > Agromyces)
Derived from the reference map by orthology, which does not show that the pathway is active here.
Class: Metabolism > Metabolism of terpenoids and polyketides

Reactions
- (S)-beta-Tyrosyl-[pcp] => (S)-3-Chloro-beta-tyrosyl-[pcp]. (S)-beta-Tyrosyl-[pcp] + FADH2 + Cl- + Oxygen + H+ <=> (S)-3-Chloro-beta-tyrosyl-[pcp] + FAD + 2 H2O (R11368, EC 1.14.19.-). Catalysed by flavin reductase: G127AT_14115.
- (R)-2-Aza-beta-tyrosyl-[pcp] => (R)-2-Aza-3-chloro-beta-tyrosyl-[pcp]. (R)-2-Aza-beta-tyrosyl-[pcp] + FADH2 + Cl- + Oxygen + H+ <=> (R)-2-Aza-3-chloro-beta-tyrosyl-[pcp] + FAD + 2 H2O (R11393, EC 1.14.19.-). Catalysed by flavin reductase: G127AT_14115.
